Pathway: Degradation of flavonoids - Citrobacter freundii CFNIH1
KEGG pathway cfd00946
Organism: Citrobacter freundii CFNIH1 (Prokaryotes > Bacteria > Enterobacteria > Citrobacter)
The steps and any description are KEGG's general ones. This genome's genes are matched to them by orthology.
Class: Metabolism > Biosynthesis of other secondary metabolites

[Reactions]
- Daidzin => Daidzein. Daidzin + H2O <=> Daidzein + beta-D-Glucose (R13051, EC 3.2.1.21). Catalysed by beta-glucosidase: CFNIH1_21920.
- Genistin => Genistein. Genistin + H2O <=> Genistein + beta-D-Glucose (R13052, EC 3.2.1.21). Catalysed by beta-glucosidase: CFNIH1_21920.
- Isoquercitrin => Quercetin. Isoquercitrin + H2O <=> Quercetin + beta-D-Glucose (R13065, EC 3.2.1.21). Catalysed by beta-glucosidase: CFNIH1_21920.
- Naringenin 7-O-beta-D-glucoside => Naringenin. Naringenin 7-O-beta-D-glucoside + H2O <=> Naringenin + beta-D-Glucose (R13081, EC 3.2.1.21). Catalysed by beta-glucosidase: CFNIH1_21920.
